Pathway: Lipopolysaccharide biosynthesis - Beta vulgaris (sugar beet)
KEGG pathway bvg00540
Organism: Beta vulgaris (sugar beet) (Eukaryotes > Plants > Eudicots > Goosefoot family)
Projected from a reference pathway through KEGG orthologs, so not all of it need apply to this organism.
Only part of this genome's gene assignments is listed here.
Class: Metabolism > Glycan biosynthesis and metabolism

Lipopolysaccharide (LPS) is the major component of the outer membrane of Gram-negative bacteria consisting of three domains: a hydrophobic anchor called lipid A, a non-repeating core oligosaccharide (OS) and a repetitive glycan polymer called O-antigen or O-polysaccharide (O-PS). The enzymes for the biosynthesis of lipid A are well conserved among Gram-negative bacterial species. The core OS connecting lipid A with O-antigen is divided into inner and outer parts. Five core types, K-12 and R1-R4, are identified in Escherichia coli, with the common inner part composed of Kdo (ketodeoxyoctulosonic acid) and Hep (heptose) residues and the outer part made of various sugar residues. O-antigen is the most variable part used for serotyping of pathogenic Escherichia coli, where about 170 types are known. All three domains are involved in toxicity, pathogenicity, antimicrobial resistance and other activities.

KDO2-lipid A biosynthesis, Raetz pathway, LpxL-LpxM type (module M00060, partly present)
Step 1: UDP-N-acetyl-alpha-D-glucosamine => UDP-3-O-(3-hydroxytetradecanoyl)-N-acetylglucosamine. (3R)-3-Hydroxytetradecanoyl-[acyl-carrier protein] + UDP-N-acetyl-alpha-D-glucosamine <=> Acyl-carrier protein + UDP-3-O-(3-hydroxytetradecanoyl)-N-acetylglucosamine (R04567, EC 2.3.1.129). Catalysed by UDP-N-acetylglucosamine acyltransferase: 104901553.
Step 2: UDP-3-O-(3-hydroxytetradecanoyl)-N-acetylglucosamine => UDP-3-O-(3-hydroxytetradecanoyl)-D-glucosamine. UDP-3-O-(3-hydroxytetradecanoyl)-N-acetylglucosamine + H2O <=> UDP-3-O-(3-hydroxytetradecanoyl)-D-glucosamine + Acetate (R04587, EC 3.5.1.108). Catalysed by UDP-3-O-[3-hydroxymyristoyl] N-acetylglucosamine deacetylase: 104887149.
Step 3: UDP-3-O-(3-hydroxytetradecanoyl)-D-glucosamine => UDP-2,3-bis(3-hydroxytetradecanoyl)glucosamine. UDP-3-O-(3-hydroxytetradecanoyl)-D-glucosamine + (3R)-3-Hydroxytetradecanoyl-[acyl-carrier protein] <=> UDP-2,3-bis(3-hydroxytetradecanoyl)glucosamine + Acyl-carrier protein (R04550, EC 2.3.1.191). Catalysed by UDP-3-O-[3-hydroxymyristoyl] glucosamine N-acyltransferase: 104901117.
Step 4: UDP-2,3-bis(3-hydroxytetradecanoyl)glucosamine => Lipid X. Reaction R04549.
Step 5: UDP-2,3-bis(3-hydroxytetradecanoyl)glucosamine + Lipid X => Lipid A disaccharide. UDP-2,3-bis(3-hydroxytetradecanoyl)glucosamine + Lipid X <=> UDP + Lipid A disaccharide (R04606, EC 2.4.1.182). Catalysed by lipid-A-disaccharide synthase: LOC104902735 (104902735).
Step 6: Lipid A disaccharide => 2,3,2'3'-Tetrakis(3-hydroxytetradecanoyl)-D-glucosaminyl-1,6-beta-D-glucosamine 1,4'-bisphosphate. ATP + Lipid A disaccharide <=> ADP + 2,3,2'3'-Tetrakis(3-hydroxytetradecanoyl)-D-glucosaminyl-1,6-beta-D-glucosamine 1,4'-bisphosphate (R04657, EC 2.7.1.130). Catalysed by tetraacyldisaccharide 4'-kinase: LOC104883391 (104883391).
Step 7: 2,3,2'3'-Tetrakis(3-hydroxytetradecanoyl)-D-glucosaminyl-1,6-beta-D-glucosamine 1,4'-bisphosphate => 3-Deoxy-D-manno-octulosonyl-lipid IV(A). 2,3,2'3'-Tetrakis(3-hydroxytetradecanoyl)-D-glucosaminyl-1,6-beta-D-glucosamine 1,4'-bisphosphate + CMP-3-deoxy-D-manno-octulosonate <=> 3-Deoxy-D-manno-octulosonyl-lipid IV(A) + CMP (R04658, EC 2.4.99.12). Catalysed by 3-deoxy-D-manno-octulosonic-acid transferase: LOC104898523 (104898523).
Step 8: 3-Deoxy-D-manno-octulosonyl-lipid IV(A) => KDO2-lipid IVA. 3-Deoxy-D-manno-octulosonyl-lipid IV(A) + CMP-3-deoxy-D-manno-octulosonate <=> KDO2-lipid IVA + CMP (R05074, EC 2.4.99.13). Catalysed by 3-deoxy-D-manno-octulosonic-acid transferase: LOC104898523.
Step 9: KDO2-lipid IVA => Lauroyl-KDO2-lipid IV(A). Reaction R05146.
Step 10: Lauroyl-KDO2-lipid IV(A) => KDO2-lipid A. Reaction R05075.

Further reactions
* 3-Deoxy-D-manno-octulosonyl-lipid IV(A) + CMP-3-deoxy-D-manno-octulosonate <=> Di[3-deoxy-D-manno-octulosonyl]-lipid IV(A) + CMP (R06285, EC 2.4.99.13). Catalysed by 3-deoxy-D-manno-octulosonic-acid transferase: LOC104898523.
